Pathway: Mycolic acid biosynthesis - Petrotoga mobilis
KEGG pathway pmo00074
Organism: Petrotoga mobilis (Prokaryotes > Bacteria > Thermotogota > Petrotoga)
Derived from the reference map by orthology, which does not show that the pathway is active here.
Class: Metabolism > Lipid metabolism

[Reactions]
* Malonyl-CoA + Acyl-carrier protein => Malonyl-[acyl-carrier protein]. Malonyl-CoA + Acyl-carrier protein <=> CoA + Malonyl-[acyl-carrier protein] (R01626, EC 2.3.1.39). Catalysed by [acyl-carrier-protein] S-malonyltransferase: Pmob_1034.
* Apo-[acyl-carrier protein] => Acyl-carrier protein. CoA + Apo-[acyl-carrier protein] <=> Adenosine 3',5'-bisphosphate + Acyl-carrier protein (R01625, EC 2.7.8.7). Catalysed by holo-[acyl-carrier protein] synthase: Pmob_0997.

[Other genes on the map]
* Pmob_1011: acyl carrier protein [K02078]
